EMBL GEMs Sphingopyxis witflariensis DSM 14551: Nucleotide Metabolism
Organism: Sphingopyxis witflariensis DSM 14551
3 reactions and 3 genes.
The model file names no subsystems; reactions are grouped by the subsystem or pathway that their identifiers have in BiGG, VMH, KEGG or MetaCyc, so a group may be only a fragment of its pathway.

1. Adenylate kinase (Inorganic triphosphate), EC 2.7.4.3
   AMP + Inorganic triphosphate ⇌ ADP + Diphosphate  (cytosol)
   Genes: WP_088473727.1

2. CMP deaminase, EC 3.5.4.12
   CMP + H+ + H2O → Ammonium + UMP  (cytosol)
   Genes: WP_088472114.1

3. CTP synthase  NH3, EC 6.3.4.2
   ATP + Ammonium + UTP → ADP + CTP + 2 H+ + Phosphate  (cytosol)
   Genes: WP_088471284.1

Genes: WP_088473727.1, WP_088472114.1, WP_088471284.1